Organism: Klenkia brasiliensis. Proteins placed by automatic annotation (unreviewed entries).

Other members. Genes: SAMN05660324_2357 (A0A1G7T8F0)

Pathway: acetoin degradation (ketone degradation) in Klenkia brasiliensis.
